Organism: Achromobacter insolitus. Proteins placed by automatic annotation (unreviewed entries).

Member: phosphoenolpyruvate carboxykinase (GTP) (EC 4.1.1.32). Genes: pckG (LMG6000_02054, A0A6S7F8C7)
  oxaloacetate + GTP = phosphoenolpyruvate + GDP + CO2 [RHEA:10388]
Member: pyruvate, water dikinase (EC 2.7.9.2). Genes: ppsA (LMG6000_02488, A0A6S7FBF0)
  pyruvate + ATP + H2O = phosphoenolpyruvate + AMP + phosphate + 2 H(+) [RHEA:11364]
Member: glucose-6-phosphate isomerase (EC 5.3.1.9). Genes: pgi_2 (LMG6000_03301, A0A6S7F3G7), pgi_1 (LMG6000_01203, A0A6S7F5S6)
  alpha-D-glucose 6-phosphate = beta-D-fructose 6-phosphate [RHEA:11816]
Member: triose-phosphate isomerase (EC 5.3.1.1). Genes: tpiA (LMG6000_03754, A0A6S7F9L3)
  D-glyceraldehyde 3-phosphate = dihydroxyacetone phosphate [RHEA:18585]

Pathway: gluconeogenesis (carbohydrate biosynthesis) in Achromobacter insolitus.
